# Aminoacyl-tRNA biosynthesis - Streptococcus oriscaviae
KEGG pathway sos00970
Organism: Streptococcus oriscaviae (Prokaryotes > Bacteria > Bacilli > Streptococcus)
Derived from the reference map by orthology, which does not show that the pathway is active here.
Class: Genetic Information Processing > Translation

[Reactions]
- L-Asparaginyl-tRNA(Asn) => L-Aspartyl-tRNA(Asn). L-Asparaginyl-tRNA(Asn) + L-Glutamate + Orthophosphate + ADP <=> L-Aspartyl-tRNA(Asn) + L-Glutamine + ATP + H2O (R04212, EC 6.3.5.6). Catalysed by aspartyl-tRNA(Asn)/glutamyl-tRNA(Gln) amidotransferase subunit A: gatA (INT76_08510); aspartyl-tRNA(Asn)/glutamyl-tRNA(Gln) amidotransferase subunit B: gatB (INT76_08515); aspartyl-tRNA(Asn)/glutamyl-tRNA(Gln) amidotransferase subunit C: gatC (INT76_08505).
- L-Glutamate => L-Glutamyl-tRNA(Gln). ATP + L-Glutamate + tRNA(Gln) <=> AMP + Diphosphate + L-Glutamyl-tRNA(Gln) (R03651, EC 6.1.1.24). Catalysed by nondiscriminating glutamyl-tRNA synthetase: INT76_07950.
- Glutaminyl-tRNA => L-Glutamyl-tRNA(Gln). Glutaminyl-tRNA + L-Glutamate + Orthophosphate + ADP <=> L-Glutamyl-tRNA(Gln) + L-Glutamine + ATP + H2O (R03905, EC 6.3.5.7). Catalysed by aspartyl-tRNA(Asn)/glutamyl-tRNA(Gln) amidotransferase subunit A: gatA; aspartyl-tRNA(Asn)/glutamyl-tRNA(Gln) amidotransferase subunit B: gatB; aspartyl-tRNA(Asn)/glutamyl-tRNA(Gln) amidotransferase subunit C: gatC.
- L-Glutamate => L-Glutamyl-tRNA(Glu). tRNA(Glu) + L-Glutamate + ATP <=> L-Glutamyl-tRNA(Glu) + Diphosphate + AMP (R05578, EC 6.1.1.24). Catalysed by nondiscriminating glutamyl-tRNA synthetase: INT76_07950.

[Other genes on the map]
- INT76_05355: tRNA-Ala [K14218]
- INT76_06375: tRNA-Ala [K14218]
- INT76_07150: tRNA-Ala [K14218]
- INT76_09860: tRNA-Ala [K14218]
- INT76_00125: tRNA-Arg [K14219]
- INT76_01205: tRNA-Arg [K14219]
- INT76_05295: tRNA-Arg [K14219]
- INT76_05305: tRNA-Arg [K14219]
- INT76_07100: tRNA-Arg [K14219]
- INT76_07250: tRNA-Arg [K14219]
- INT76_07260: tRNA-Asn [K14220]
- INT76_09875: tRNA-Asn [K14220]
- INT76_05335: tRNA-Asp [K14221]
- INT76_07130: tRNA-Asp [K14221]
- INT76_08185: tRNA-Cys [K14222]
- INT76_01195: tRNA-Gln [K14223]
- INT76_06310: tRNA-Gln [K14223]
- INT76_06345: tRNA-Glu [K14224]
- INT76_07255: tRNA-Glu [K14224]
- INT76_09880: tRNA-Glu [K14224]
- INT76_05315: tRNA-Gly [K14225]
- INT76_06355: tRNA-Gly [K14225]
- INT76_07110: tRNA-Gly [K14225]
- INT76_06315: tRNA-His [K14226]
- INT76_06350: tRNA-Ile [K14227]
- INT76_07065: tRNA-Ile [K14227]
- INT76_05310: tRNA-Leu [K14228]
- INT76_05325: tRNA-Leu [K14228]
- INT76_05600: tRNA-Leu [K14228]
- INT76_06305: tRNA-Leu [K14228]
- INT76_07105: tRNA-Leu [K14228]
- INT76_07120: tRNA-Leu [K14228]
- INT76_08110: tRNA-Leu [K14228]
- INT76_05330: tRNA-Lys [K14229]
- INT76_06680: tRNA-Lys [K14229]
- INT76_07125: tRNA-Lys [K14229]
- INT76_06335: tRNA-Met [K14230]
- INT76_07075: tRNA-Met [K14230]
- INT76_07085: tRNA-Ile [K14230]
- INT76_07090: tRNA-Met [K14230]
- INT76_06330: tRNA-Phe [K14231]
- INT76_07070: tRNA-Phe [K14231]
- INT76_05300: tRNA-Pro [K14232]
- INT76_07095: tRNA-Pro [K14232]
- INT76_00820: tRNA-Ser [K14233]
- INT76_06340: tRNA-Ser [K14233]
- INT76_07060: tRNA-Ser [K14233]
- INT76_07080: tRNA-Ser [K14233]
- INT76_05320: tRNA-Thr [K14234]
- INT76_07115: tRNA-Thr [K14234]
- INT76_10215: tRNA-Thr [K14234]
- INT76_06320: tRNA-Trp [K14235]
- INT76_01190: tRNA-Tyr [K14236]
- INT76_06325: tRNA-Tyr [K14236]
- INT76_05340: tRNA-Val [K14237]
- INT76_06360: tRNA-Val [K14237]
- INT76_07135: tRNA-Val [K14237]
